Organism: Streptomyces scabiei 87.22. Proteins placed by automatic annotation (unreviewed entries).

Sub-pathway: CoA from (R)-pantothenate
Step 1 of 5: pantothenate kinase (EC 2.7.1.33). Genes: coaA (SCAB_36591, C9YV13), coaX (SCAB_39561, C9Z0S3)
  (R)-pantothenate + ATP = (R)-4'-phosphopantothenate + ADP + H(+) [RHEA:16373]
Step 3 of 5: phosphopantothenoylcysteine decarboxylase (EC 4.1.1.36); phosphopantothenate--cysteine ligase (CTP) (EC 6.3.2.5). Genes: coaBC (SCAB_75291, C9Z7K9)
  N-[(R)-4-phosphopantothenoyl]-L-cysteine + H(+) = (R)-4'-phosphopantetheine + CO2 [RHEA:16793]
  (R)-4'-phosphopantothenate + L-cysteine + CTP = N-[(R)-4-phosphopantothenoyl]-L-cysteine + CMP + diphosphate + H(+) [RHEA:19397]
Step 4 of 5: pantetheine-phosphate adenylyltransferase (EC 2.7.7.3). Genes: coaD (SCAB_26421, C9Z3T0)
  (R)-4'-phosphopantetheine + ATP + H(+) = 3'-dephospho-CoA + diphosphate [RHEA:19801]
Step 5 of 5: dephospho-CoA kinase (EC 2.7.1.24). Genes: coaE (SCAB_69081, C9YWQ4)
  3'-dephospho-CoA + ATP = ADP + CoA + H(+) [RHEA:18245]

Pathway: coenzyme A biosynthesis (cofactor biosynthesis) in Streptomyces scabiei 87.22.
